# DNAJC6
Organism: Homo sapiens
Evidence: text mining, prediction, high-throughput screens or automatic expansion of pathway diagrams; not curated as such by hand
Identifier: O75061
Protein name: Auxilin

Text-mined or predicted regulation:
Transcription factors without a cited paper, each regulates transcription of DNAJC6: ADNP, ARID3A, ASCL1, ATF1, BMAL1, CREB3, CXXC4, FOSL1, GATA1, GFI1B, HMBOX1, IKZF1, IRF2, JUNB, KLF1, MAFF, MAFG, MEIS2, MXI1, NANOG, NFE2, NFE2L1, NFE2L2, NFKB2, PBX2, PKNOX1, POU5F1, REST, SMAD1, SMAD4, SP4, STAT5A, STAT5B, TEAD4, ZEB2, ZNF274, ZNF384, ZNF92 [ReMap, DoRothEA confidence D]; CEBPA, CTCF, E2F4, EGR1, ESR1, FOS, FOXP1, HNF4A, STAT1 [PAZAR, DoRothEA confidence D]; EP300, FOXA1, FOXA2, RXRA [ENCODE-distal]; NR2F2, SOX6 [ARACNe-GTEx, ReMap, DoRothEA confidence C]; PRDM14, TFAP2C [HOCOMOCO, PAZAR, DoRothEA confidence C]; SOX2 [ARACNe-GTEx, PAZAR, DoRothEA confidence D]; ZNF24 [JASPAR, ReMap, DoRothEA confidence C]